A KEGG organism pathway
Organism: Parageobacillus caldoxylosilyticus (Prokaryotes > Bacteria > Bacilli > Parageobacillus)
Derived from the reference map by orthology, which does not show that the pathway is active here.

Reactions
* 1-Hydroxymethylnaphthalene => 1-Naphthaldehyde. 1-Hydroxymethylnaphthalene + NAD+ <=> 1-Naphthaldehyde + NADH + H+ (R06917, EC 1.1.1.1). Catalysed by S-(hydroxymethyl)glutathione dehydrogenase / alcohol dehydrogenase: BV455_02560; alcohol dehydrogenase, propanol-preferring: adh (BV455_01918).
* (2-Naphthyl)methanol => 2-Naphthaldehyde. (2-Naphthyl)methanol + NAD+ <=> 2-Naphthaldehyde + NADH + H+ (R06927, EC 1.1.1.1). Catalysed by S-(hydroxymethyl)glutathione dehydrogenase / alcohol dehydrogenase: BV455_02560; alcohol dehydrogenase, propanol-preferring: adh.

Name of this pathway: Naphthalene degradation - Parageobacillus caldoxylosilyticus
KEGG pathway pcal00626
Class: Metabolism > Xenobiotics biodegradation and metabolism
